Isopentenyl diphosphate biosynthesis via DXP pathway in Pseudoclavibacter chungangensis

Class: Isoprenoid biosynthesis. Proteins placed by automatic annotation (unreviewed entries).

Sub-pathway: isopentenyl diphosphate from 1-deoxy-D-xylulose 5-phosphate
Step 3 of 6: 4-(cytidine 5'-diphospho)-2-C-methyl-D-erythritol kinase (EC 2.7.1.148). Genes: ispE (F8O01_06850, A0A7J5BVU5)
  4-CDP-2-C-methyl-D-erythritol + ATP = 4-CDP-2-C-methyl-D-erythritol 2-phosphate + ADP + H(+) [RHEA:18437]
